A KEGG organism pathway
Organism: Cyclopterus lumpus (lumpfish) (Eukaryotes > Animals > Fishes > other Teleostei)
The steps and any description are KEGG's general ones. This genome's genes are matched to them by orthology.

Interactions and regulation (reference wiring, genes placed by orthology)
Key: -> activation, -| inhibition, => induced expression, =| repressed expression, --- binding, -+- dissociation, ..> indirect effect, -/- lost interaction, ... state change.
ncbp1 --- ncbp2; 117729136 [UPF1]/117746916 [UPF1]
nudt21 --- cpsf6
clp1 --- pcf11
the complex of fip1l1b + 117725319 [CPSF3]/117727694 [CPSF3] + cpsf2 + cpsf1 + cpsf4 --- the complex of wdr33 + wdr82 + ppp1caa group (ppp1caa, 117736119 [PPP1C], 117749034 [PPP1C], 117727160 [PPP1C], 117751447 [PPP1C], 117747730 [PPP1C]) + ssu72
zgc:153681 --- nxt2
sympk --- the complex of cstf1 + cstf2 + cstf3
msi1b group (msi1b, dazap1, 117742576 [MSI], 117731222 [MSI]) --- pabpc4 group (pabpc4, 117738658 [PABPC], 117728178 [PABPC], 117734006 [PABPC])
etf1a --- the complex of 117729136 [UPF1]/117746916 [UPF1] + upf2 + upf3b/upf3a
the complex of 117729136 [UPF1]/117746916 [UPF1] + upf2 + upf3b/upf3a --- gspt1/gspt1l
gspt1/gspt1l --- pabpc4 group
smg1 --- ppp2cab group (ppp2cab, ppp2r1bb, ppp2r2aa, ppp2r2ba, ppp2r2d, ppp2r2ca, ppp2r2ab, ppp2r3b, ppp2r3c, ppp2r5cb, ppp2r5a, ppp2r5d, ppp2r5eb, ppp2r5ca, ppp2r5b, 117736039 [PPP2C], 117737713 [PPP2C], 117737758 [PPP2R2]); smg7
smg1 -> 117729136 [UPF1]/117746916 [UPF1] (phosphorylation, binding/association)
smg7 --- smg5; 117729136 [UPF1]/117746916 [UPF1]
smg5 --- 117729136 [UPF1]/117746916 [UPF1]
ppp2cab group --- smg5; smg6
smg6 --- 117729136 [UPF1]/117746916 [UPF1]
hbs1l --- pelo

Genes
ncbp1 (117737542): nuclear cap-binding protein subunit 1 [K12882]
ncbp2 (117730098): nuclear cap-binding protein subunit 2 [K12883]
upf3b (117737266): LOW QUALITY PROTEIN: regulator of nonsense transcripts 3B [K14328]
upf3a (117750995): regulator of nonsense transcripts 3A isoform X1 [K14328]
rbm8a (117728298): RNA-binding protein 8A isoform X1 [K12876]
magoh (117729924): LOW QUALITY PROTEIN: protein mago nashi homolog [K12877]
casc3 (117734646): protein CASC3 [K14323]
eif4a3 (117729615): eukaryotic initiation factor 4A-III [K13025; EC 5.6.2.7]
sap18 (117744118): histone deacetylase complex subunit SAP18 [K14324]
pnn (117725129): pinin [K13114]
acin1a (117746690): apoptotic chromatin condensation inducer in the nucleus [K12875]
acin1b (117747418): apoptotic chromatin condensation inducer 1b isoform X1 [K12875]
117734687: RNA-binding protein with serine-rich domain 1-like [K14325]
117748964: RNA-binding protein with serine-rich domain 1-like [K14325]
alyref (117735098): THO complex subunit 4 [K12881]
117741699: THO complex subunit 4-A-like [K12881]
117731215: ATP-dependent RNA helicase DDX19A-like [K18655; EC 5.6.2.7]
zgc:193690 (117733874): ATP-dependent RNA helicase DDX19A [K18655; EC 5.6.2.7]
gle1 (117735768): nucleoporin GLE1 [K18723]
zgc:153681 (117737849): nuclear RNA export factor 1 isoform X1 [K14284]
nxt2 (117737093): NTF2-related export protein 2 [K14285]
pym1 (117733858): LOW QUALITY PROTEIN: partner of Y14 and mago [K14294]
srrm1 (117751259): serine/arginine repetitive matrix protein 1 isoform X1 [K13171]
rngtt (117727358): LOW QUALITY PROTEIN: mRNA-capping enzyme [K13917; EC 2.7.7.50, 3.6.1.74]
rnmt (117739570): mRNA cap guanine-N7 methyltransferase [K00565; EC 2.1.1.56]
fus (117734709): RNA-binding protein FUS [K13098]
taf15 (117741080): LOW QUALITY PROTEIN: TATA-binding protein-associated factor 2N [K13098]
tardbp (117731299): TAR DNA-binding protein 43 [K23600]
tardbpl (117733399): TAR DNA binding protein, like isoform X1 [K23600]
pabpn1 (117749317): polyadenylate-binding protein 2 isoform X1 [K14396]
pabpn1l (117727685): embryonic polyadenylate-binding protein 2 isoform X1 [K14396]
nudt21 (117728614): cleavage and polyadenylation specificity factor subunit 5 [K14397]
cpsf6 (117725963): cleavage and polyadenylation specificity factor subunit 6 isoform X1 [K14398]
papolg (117743970): poly(A) polymerase gamma isoform X1 [K14376; EC 2.7.7.19]
117727757: poly(A) polymerase type 3-like [K14376; EC 2.7.7.19]
clp1 (117737884): polyribonucleotide 5'-hydroxyl-kinase Clp1 [K14399; EC 2.7.1.78]
pcf11 (117742399): pre-mRNA cleavage complex 2 protein Pcf11 [K14400]
cpsf1 (117739093): cleavage and polyadenylation specificity factor subunit 1 [K14401]
cpsf2 (117727616): cleavage and polyadenylation specificity factor subunit 2 [K14402]
117725319: cleavage and polyadenylation specificity factor subunit 3-like [K14403; EC 3.1.27.-]
117727694: cleavage and polyadenylation specificity factor subunit 3 [K14403; EC 3.1.27.-]
cpsf4 (117735319): cleavage and polyadenylation specificity factor subunit 4 [K14404]
fip1l1b (117734563): LOW QUALITY PROTEIN: pre-mRNA 3'-end-processing factor FIP1 [K14405]
wdr33 (117746013): pre-mRNA 3' end processing protein WDR33 isoform X1 [K15542]
wdr82 (117731525): WD repeat-containing protein 82 [K14962]
117736119: serine/threonine-protein phosphatase PP1-gamma catalytic subunit A [K06269; EC 3.1.3.16]
117749034: serine/threonine-protein phosphatase alpha-2 isoform-like [K06269; EC 3.1.3.16]
117727160: serine/threonine-protein phosphatase PP1-beta catalytic subunit-like [K06269; EC 3.1.3.16]
117751447: serine/threonine-protein phosphatase PP1-beta catalytic subunit-like [K06269; EC 3.1.3.16]
ppp1caa (117734761): protein phosphatase 1, catalytic subunit, alpha isozyme a [K06269; EC 3.1.3.16]
117747730: serine/threonine-protein phosphatase PP1-beta catalytic subunit [K06269; EC 3.1.3.16]
ssu72 (117730677): RNA polymerase II subunit A C-terminal domain phosphatase SSU72 [K15544; EC 3.1.3.16]
cstf1 (117731279): cleavage stimulation factor subunit 1 [K14406]
cstf2 (117737418): cleavage stimulation factor subunit 2 isoform X1 [K14407]
cstf3 (117749337): cleavage stimulation factor subunit 3 [K14408]
sympk (117750093): symplekin [K06100]
msi1b (117736326): RNA-binding protein Musashi homolog 1b [K14411]
117742576: RNA-binding protein Musashi homolog 2 isoform X1 [K14411]
117731222: RNA-binding protein Musashi homolog 1-like [K14411]
dazap1 (117729487): DAZ-associated protein 1 isoform X1 [K14411]
117738658: polyadenylate-binding protein 1A-like isoform X1 [K13126]
117728178: polyadenylate-binding protein 1A [K13126]
117734006: embryonic polyadenylate-binding protein A-like [K13126]
pabpc4 (117751414): LOW QUALITY PROTEIN: polyadenylate-binding protein 4 [K13126]
etf1a (117737317): eukaryotic peptide chain release factor subunit 1 isoform X1 [K03265]
gspt1 (117748862): eukaryotic peptide chain release factor GTP-binding subunit ERF3A [K03267]
gspt1l (117734613): G1 to S phase transition 1, like [K03267]
117729136: regulator of nonsense transcripts 1 isoform X1 [K14326; EC 5.6.2.5, 5.6.2.3]
117746916: regulator of nonsense transcripts 1-like [K14326; EC 5.6.2.5, 5.6.2.3]
upf2 (117726051): regulator of nonsense transcripts 2 isoform X1 [K14327]
smg1 (117735644): serine/threonine-protein kinase SMG1 isoform X1 [K08873; EC 2.7.11.1]
smg7 (117746425): protein SMG7 isoform X1 [K14409]
smg5 (117728034): protein SMG5 [K11125]
smg6 (117742391): telomerase-binding protein EST1A isoform X1 [K11124; EC 3.1.-.-]
117736039: serine/threonine-protein phosphatase 2A catalytic subunit beta isoform [K04382; EC 3.1.3.16]
ppp2cab (117742883): serine/threonine-protein phosphatase 2A catalytic subunit alpha isoform [K04382; EC 3.1.3.16]
117737713: serine/threonine-protein phosphatase 2A catalytic subunit alpha isoform-like [K04382; EC 3.1.3.16]
ppp2r1bb (117741228): serine/threonine-protein phosphatase 2A 65 kDa regulatory subunit A beta isoform [K03456]
ppp2r2aa (117736251): serine/threonine-protein phosphatase 2A 55 kDa regulatory subunit B alpha isoform [K04354]
ppp2r2ba (117737350): LOW QUALITY PROTEIN: serine/threonine-protein phosphatase 2A 55 kDa regulatory subunit B beta isoform [K04354]
117737758: serine/threonine-protein phosphatase 2A 55 kDa regulatory subunit B beta isoform isoform X1 [K04354]
ppp2r2d (117743924): serine/threonine-protein phosphatase 2A 55 kDa regulatory subunit B delta isoform [K04354]
ppp2r2ca (117733363): protein phosphatase 2, regulatory subunit B, gamma a [K04354]
ppp2r2ab (117740441): serine/threonine-protein phosphatase 2A 55 kDa regulatory subunit B alpha isoform isoform X1 [K04354]
ppp2r3b (117750190): serine/threonine-protein phosphatase 2A regulatory subunit B'' subunit beta isoform X1 [K11583]
ppp2r3c (117751263): serine/threonine-protein phosphatase 2A regulatory subunit B'' subunit gamma [K11583]
ppp2r5cb (117727017): protein phosphatase 2, regulatory subunit B', gamma b isoform X1 [K11584]
ppp2r5a (117727087): serine/threonine-protein phosphatase 2A 56 kDa regulatory subunit alpha isoform isoform X1 [K11584]
ppp2r5d (117744089): serine/threonine-protein phosphatase 2A 56 kDa regulatory subunit delta isoform isoform X1 [K11584]
ppp2r5eb (117751191): protein phosphatase 2, regulatory subunit B', epsilon isoform X1 [K11584]
ppp2r5ca (117751271): serine/threonine-protein phosphatase 2A 56 kDa regulatory subunit gamma isoform isoform X1 [K11584]
ppp2r5b (117747693): serine/threonine-protein phosphatase 2A 56 kDa regulatory subunit beta isoform [K11584]
hbs1l (117727902): HBS1-like protein isoform X1 [K14416]
pelo (117749029): protein pelota homolog isoform X1 [K06965]

The pathway described above: mRNA surveillance pathway - Cyclopterus lumpus (lumpfish)
KEGG pathway clum03015
Class: Genetic Information Processing > Translation

The mRNA surveillance pathway is a quality control mechanism that detects and degrades abnormal mRNAs. These pathways include nonsense-mediated mRNA decay (NMD), nonstop mRNA decay (NSD), and no-go decay (NGD). NMD is a mechanism that eliminates mRNAs containing premature translation-termination codons (PTCs). In vertebrates, PTCs trigger efficient NMD when located upstream of an exon junction complex (EJC). Upf3, together with Upf1 and Upf2, may signal the presence of the PTC to the 5'end of the transcript, resulting in decapping and rapid exonucleolytic digestion of the mRNA. In the NSD pathway, which targets mRNAs lacking termination codons, the ribosome is believed to translate through the 3' untranslated region and stall at the end of the poly(A) tail. NSD involves an eRF3-like protein, Ski7p, which is hypothesized to bind the empty A site of the ribosome and recruit the exosome to degrade the mRNA from the 3' end. NGD targets mRNAs with stalls in translation elongation for endonucleolytic cleavage in a process involving the Dom34 and Hbs1 proteins.

Related pathways
Nucleocytoplasmic transport; RNA degradation; Spliceosome
